One subsystem of EMBL GEMs Corynebacterium capitovis DSM 44611, a genome-scale metabolic model of Corynebacterium capitovis DSM 44611: 20 reactions.
The model file names no subsystems; reactions are grouped by the subsystem or pathway that their identifiers have in BiGG, VMH, KEGG or MetaCyc, so a group may be only a fragment of its pathway.

1. L-aspartate transport via diffusion (extracellular to periplasm)
   L-Aspartate [extracellular space] <-> L-Aspartate [periplasm]

2. Decanoate transport via diffusion (extracellular to periplasm)
   Decanoate (n-C10:0) [extracellular space] <-> Decanoate (n-C10:0) [periplasm]

3. Fumarate transport via diffusion (extracellular to periplasm)
   Fumarate [extracellular space] <-> Fumarate [periplasm]

4. Glycero-3-phosphoethanolamine transport via diffusion (extracellular to periplasm)
   Sn-Glycero-3-phosphoethanolamine [extracellular space] <-> Sn-Glycero-3-phosphoethanolamine [periplasm]

5. Glutathione transport via diffusion (extracellular to periplasm)
   Reduced glutathione [extracellular space] <-> Reduced glutathione [periplasm]

6. H2O transport via diffusion (extracellular to periplasm)
   H2O [extracellular space] <-> H2O [periplasm]
   Genes: none (spontaneous)

7. L-isoleucine transport via diffusion (extracellular to periplasm)
   L-Isoleucine [extracellular space] <-> L-Isoleucine [periplasm]

8. L-lysine transport via diffusion (extracellular to periplasm)
   L-Lysine [extracellular space] <-> L-Lysine [periplasm]

9. Melibiose transport via diffusion (extracellular to periplasm)
   Melibiose [extracellular space] <-> Melibiose [periplasm]

10. Magnesium (Mg+2) transport via diffusion (extracellular to periplasm)
   Magnesium [extracellular space] <-> Magnesium [periplasm]

11. Ammonia transport via diffusion (extracellular to periplasm)
   Ammonium [extracellular space] <-> Ammonium [periplasm]
   Genes: none (spontaneous)

12. Octanoate transport via diffusion (extracellular to periplasm)
   Octanoate (n-C8:0) [extracellular space] <-> Octanoate (n-C8:0) [periplasm]

13. Propionate transport via diffusion
   Propionate (n-C3:0) [extracellular space] <-> Propionate (n-C3:0) [periplasm]

14. Putrescine transport via diffusion (extracellular to periplasm)
   Putrescine [extracellular space] <-> Putrescine [periplasm]

15. Pyridoxamine transport via diffusion (extracellular)
   Pyridoxamine [extracellular space] <-> Pyridoxamine [periplasm]

16. L-serine transport via diffusion (extracellular to periplasm)
   L-Serine [extracellular space] <-> L-Serine [periplasm]

17. Succinate transport via diffusion (extracellular to periplasm)
   Succinate [extracellular space] <-> Succinate [periplasm]

18. Uracil transport via diffusion (extracellular to periplasm)
   Uracil [extracellular space] <-> Uracil [periplasm]

19. L-valine transport via diffusion (extracellular to periplasm)
   L-Valine [extracellular space] <-> L-Valine [periplasm]

20. Zinc (Zn+2) transport via diffusion (extracellular to periplasm)
   Zinc [extracellular space] <-> Zinc [periplasm]

Subsystem: Transport, Outer Membrane Porin